Organism: Tuber magnatum. Proteins placed by automatic annotation (unreviewed entries).

Sub-pathway: CDP-diacylglycerol from sn-glycerol 3-phosphate
Step 3 of 3: phosphatidate cytidylyltransferase (EC 2.7.7.41). Genes: C7212DRAFT_301921 (A0A317SDU5)
  a 1,2-diacyl-sn-glycero-3-phosphate + CTP + H(+) = a CDP-1,2-diacyl-sn-glycerol + diphosphate [RHEA:16229]

Not placed at a step:
Other members. Genes: C7212DRAFT_298534 (A0A317SM46)

Pathway: CDP-diacylglycerol biosynthesis (phospholipid metabolism) in Tuber magnatum.
